Organism: Solanum lycopersicum

Receptors in cell-cell communication lists:
- K4AXM3: listed by PlantPhoneDB; from orthologs
- K4AYB2: listed by PlantPhoneDB; from orthologs
- K4B8J8: listed by PlantPhoneDB; from orthologs
- K4BPS0: listed by PlantPhoneDB; from orthologs
- K4BSK3: listed by PlantPhoneDB; from orthologs
- K4CEV0: listed by PlantPhoneDB; from orthologs
- K4CKQ2: listed by PlantPhoneDB; from orthologs
- K4D5H1: listed by PlantPhoneDB; from orthologs
- Solyc07g005840.2: listed by PlantPhoneDB; from orthologs

Ligand: K4BVK9